Siroheme biosynthesis in Ventosimonas gracilis

Class: Porphyrin-containing compound metabolism. Proteins placed by automatic annotation (unreviewed entries).

Sub-pathway: precorrin-2 from uroporphyrinogen III
Step 1 of 1: uroporphyrinogen-III C-methyltransferase (EC 2.1.1.107); precorrin-2 dehydrogenase (EC 1.3.1.76); sirohydrochlorin ferrochelatase (EC 4.99.1.4). Genes: cysG (AXE65_08725, A0A139SXS0)
  uroporphyrinogen III + 2 S-adenosyl-L-methionine = precorrin-2 + 2 S-adenosyl-L-homocysteine + H(+) [RHEA:32459]
  precorrin-2 + NAD(+) = sirohydrochlorin + NADH + 2 H(+) [RHEA:15613]
  siroheme + 2 H(+) = sirohydrochlorin + Fe(2+) [RHEA:24360]
